A KEGG organism pathway
Organism: Streptantibioticus cattleyicolor NRRL 8057 = DSM 46488 (Prokaryotes > Bacteria > Actinomycetota > Streptantibioticus)
Genes are placed on KEGG's reference pathway by orthology. The organism may not use every step.

## Genes
SCAT_2880: Endonuclease III [K10773; EC 3.2.2.-, 4.2.99.18]
ung (SCAT_0680): uracil-DNA glycosylase [K03648; EC 3.2.2.27]
ung (SCAT_0848): Uracil-DNA glycosylase 1 [K03648; EC 3.2.2.27]
SCAT_2611: protein of unknown function [K03575; EC 3.2.2.31]
SCAT_0993: putative 3-methyladenine DNA glycosylase [K03652; EC 3.2.2.21]
SCAT_0253: DNA-(Apurinic or apyrimidinic site) lyase; Formamidopyrimidine-DNA glycosylase [K10563; EC 3.2.2.23, 4.2.99.18]
mutM (SCAT_4408): Formamidopyrimidine-DNA glycosylase [K10563; EC 3.2.2.23, 4.2.99.18]
SCAT_1748: putative enzyme [K05522; EC 3.2.2.-, 4.2.99.18]
SCAT_4537: putative enzyme [K05522; EC 3.2.2.-, 4.2.99.18]
SCAT_2707: Putative regulatory protein ada [Includes: Methylated-DNA--protein-cysteine methyltransferase] (fragment) [K13529; EC 3.2.2.21]
ada (SCAT_4744): putative regulatory protein ada [Includes: Methylated-DNA--protein-cysteine methyltransferase] [K13529; EC 3.2.2.21]
SCAT_4000: DNA-3-methyladenine glycosylase I [K01246; EC 3.2.2.20]
mug (SCAT_0358): G/U mismatch-specific DNA glycosylase [K03649; EC 3.2.2.28]
SCAT_3208: Phage SPO1 DNA polymerase-related protein [K21929; EC 3.2.2.27]
SCAT_5523: conserved protein of unknown function [K21929; EC 3.2.2.27]
SCAT_4830: Exonuclease [K01142; EC 3.1.11.2]
exoA (SCAT_5405): putative exodeoxyribonuclease [K01142; EC 3.1.11.2]
nfo (SCAT_1233): putative endonuclease 4 [K01151; EC 3.1.21.2]
polA (SCAT_1135): DNA polymerase I [K02335; EC 2.7.7.7]
ligA (SCAT_4325): DNA ligase [K01972; EC 6.5.1.2]

This pathway is Base excision repair - Streptantibioticus cattleyicolor NRRL 8057 = DSM 46488.
KEGG pathway sct03410
Class: Genetic Information Processing > Replication and repair

Base excision repair (BER) is the predominant DNA damage repair pathway for the processing of small base lesions, derived from oxidation and alkylation damages. BER is normally defined as DNA repair initiated by lesion-specific DNA glycosylases and completed by either of the two sub-pathways: short-patch BER where only one nucleotide is replaced and long-patch BER where 2-13 nucleotides are replaced. Each sub-pathway of BER relies on the formation of protein complexes that assemble at the site of the DNA lesion and facilitate repair in a coordinated fashion. This process of complex formation appears to provide an increase in specificity and efficiency to the BER pathway, thereby facilitating the maintenance of genome integrity by preventing the accumulation of highly toxic repair intermediates.
